Target: Cop1
Organism: Mus musculus (translated from human by orthology)
Identifier: Q9R1A8
Protein name: E3 ubiquitin-protein ligase COP1

Regulation collected from pathway and interaction resources:
1. Tp53 (Cellular tumor antigen p53) activates Cop1 [BioGRID, HINT, HPRD, IntAct, SPIKE, Wang; PMID 23736031, 15103385, 21625211, 29379285, 36650277, 18431400, 16713569]
2. Cop1 (E3 ubiquitin-protein ligase COP1) inhibits Cop1 [HINT, HPRD, Lit-BM-17, SIGNOR; PMID 16931761, 21135113, 23289756, 27041596, 12615916, 19805145]
3. Trib3 (Tribbles homolog 3) activates Cop1 [BioGRID, HINT, SIGNOR; PMID 31125554, 32707033, 33961781, 16794074]
4. Atm (Serine-protein kinase ATM) inhibits Cop1 [NCI-PID, PhosphoSite, RLIMS-P, Reactome, SIGNOR, Wang, iPTMnet; PMID 16931761, 20843328, 25957415]
5. Mta1 (Metastasis-associated protein MTA1) inhibits Cop1 [SIGNOR; PMID 19805145]
6. Signalling regulators without a cited paper, each acts on Cop1: Ripk2 [PhosphoPoint]
7. Tp53 (Cellular tumor antigen p53) induces transcription of Cop1 [DoRothEA-reviews, ExTRI, KEGG, DoRothEA confidence A; PMID 15103385, 15492238, 15861129, 19837670, 21403399]
8. Cop1 (E3 ubiquitin-protein ligase COP1) represses transcription of Cop1 [TRRUST; PMID 20062082]
9. Foxp3 (Forkhead box protein P3) regulates transcription of Cop1 [HTRIdb; PMID 20554955]
10. Phosphorylation at Ser389 by Atm [NCI-PID, PhosphoSite, RLIMS-P, Reactome, SIGNOR; PMID 16931761]
11. Binding partners, no direction known: Cul4b [HINT, SPIKE; PMID 17041588, 31973889, 17145710]; Ddb1 [HINT, SPIKE; PMID 17041588, 35271311, 17145710]; Etv1 [ELM, HINT; PMID 21572435, 33961781]; Etv4 [BioGRID, ELM; PMID 28373072, 21572435]; Etv5 [ELM, IntAct; PMID 21572435, 35140242]; Jun [DOMINO, HINT, HPRD, IntAct, LMPID, SPIKE; PMID 12615916, 14739464, 25609649, 33961781]; Jund [DOMINO, HINT, HPRD, LMPID, Lit-BM-17, SPIKE; PMID 12615916, 23289756]; Sfn [HINT, IntAct; PMID 20843328, 21625211]; Trib1 [HINT, Lit-BM-17; PMID 27041596, 32707033, 33961781, 25117710]; Trib2 [HINT, IntAct; PMID 32707033, 33961781, 25311538]